Organism: Candidatus Nanopelagicus abundans. Proteins placed by automatic annotation (unreviewed entries).

Sub-pathway: dUMP from dCTP
Step 1 of 1: dCTP deaminase (dUMP-forming) (EC 3.5.4.30). Genes: dcd (B1sIIB91_05835, A0A249L5M2)
  dCTP + 2 H2O = dUMP + NH4(+) + diphosphate [RHEA:19205]

Sub-pathway: dUMP from dCTP (dUTP route)
Step 2 of 2: dUTP diphosphatase (EC 3.6.1.23). Genes: dut (B1sIIB91_02255, A0A249L3W1)
  dUTP + H2O = dUMP + diphosphate + H(+) [RHEA:10248]

Pathway: dUMP biosynthesis (pyrimidine metabolism) in Candidatus Nanopelagicus abundans.
